A pathway in Danio rerio.

How the pathway is wired (the order is not curated; it follows the arrows of the diagram):
1. Dopamine is converted to Dopamine
2. Dopamine leads to ROS (dashed line)
3. ROS leads to [Apoptosis Pathway] (dashed line)
4. SNCA is converted to vesicle (aggretion of misfolded mutatant; PMID 15896322)
5. SNCA is converted to SNCA (O-glycosylation)
6. lrrk2 [mitochondria] leads to [MAPK Signaling] (dashed line)
7. lrrk2 [mitochondria] leads to [WNT Signaling] (dashed line)
8. L-Tyrosine is converted to L-DOPA (stimulated by th (itself inhibited by SNCA))
9. L-DOPA is converted to Dopamine (stimulated by ddc)
10. MIR18A inhibits ube2g1a (PMID 20371350)
11. CYCS [mitochondria] is converted to CYCS (inhibited by pink1 [mitochondria])
12. uchl1 is converted to vesicle (Aggregation of misfolded mutant)
13. hsa-mir-26b inhibits prkn
14. prkn is converted to vesicle (Aggregation of misfolded mutant)
15. (casp9, CYCS, apaf1) stimulates (casp6b.1, casp2, casp7, casp3b)
16. (casp6b.1, casp2, casp7, casp3b) leads to [Apoptosis Pathway] (dashed line)
17. (hsa-mir-503, hsa-mir-34C, hsa-mir-26A1, hsa-mir-26A2, hsa-mir-34B) inhibits ccne2 (PMID 19461653, 19524505, 19956200)
18. hsa-mir-195 inhibits ccne1 (PMID 23383003)
19. (hsa-mir-26B, hsa-mir-375) inhibits casp3b (PMID 20584986, 19088304)
20. Ubiquitin pathway components leads to Targets for Ub degradation (stimulated by prkn; dashed line; PMID 15229644)
21. Targets for Ub degradation leads to Ubiquitin pathway components (stimulated by uchl1; dashed line)
22. Indirect action leads to Indirect action (dashed line)

Also drawn, without a connecting line: hsa:7317 hsa:7318 (uba7); hsa:1432 hsa:5600 hsa:5603 hsa:6300 (mapk12b, BX324164.5, mapk14b, mapk13); hsa:7332 hsa:9246 (ube2l3b, UBE2L6); slc6a3; BX510654.2 [mitochondria]; park7 [mitochondria]; UBB (si:ch211-202a12.4); gpr37a; syt11b; sept5a (septin5a); sncaip; eprs1; atxn2; hsa-mir-132; hsa-mir-433; hsa-mir-338; hsa-mir-503; hsa-mir-19A; hsa-let-7g RNA; hsa-mir-16-2; hsa-mir-34B; hsa-mir-19B1; hsa-mir-370; hsa-mir-1294; hsa-mir-34C; hsa-mir-19B2; hsa-mir-431; hsa-mir-30E; hsa-mir-26A1; hsa-mir-485; hsa-mir-873; hsa-mir-30A; hsa-mir-26A2; hsa-mir-127; hsa-mir-136; hsa-mir-26B; hsa-mir-128-1; hsa-mir-212; hsa-mir-195; hsa-mir-128-2; hsa-mir-10A; MIR18A; hsa-mir-409; hsa-mir-1224; hsa-mir-375; hsa-mir-4448

Members (68): eprs1, ddc, slc6a3, uchl1, prkn, th, lrrk2, pink1, park7, BX510654.2, gpr37a, septin5a, sncaip, si:ch211-202a12.4, uba7, ube2l3b, ube2j2, ube2g1a, ube2g2, ube2j1, atxn2, syt11b, ccne1, ccne2, mapk12b, BX324164.5, mapk14b, mapk13, casp6b.1, casp9, casp2, casp7, casp3b, apaf1, hsa-mir-132, hsa-mir-19A, hsa-mir-19B1, hsa-mir-19B2, hsa-mir-485, hsa-mir-127, hsa-mir-128-1, hsa-mir-128-2, hsa-mir-409, hsa-let-7g, hsa-mir-433, hsa-mir-370, hsa-mir-873, hsa-mir-431, hsa-mir-136, hsa-mir-212, hsa-mir-10A, hsa-mir-1224, hsa-mir-4448, hsa-mir-338, hsa-mir-16-2, hsa-mir-1294, hsa-mir-30E, hsa-mir-30A, hsa-mir-503, hsa-mir-34C, hsa-mir-26A1, hsa-mir-26A2, hsa-mir-34B, hsa-mir-195, hsa-mir-26B, MIR18A, hsa-mir-375, hsa-mir-26b

Compounds: ROS (CHEBI:29191), L-Tyrosine (KEGG Compound C00082), L-DOPA (KEGG Compound C00355), Dopamine (KEGG Compound C03758)

Pathway name: Parkinson's disease pathway
Organism: Danio rerio. WikiPathways WP2371.
This pathway was inferred from Homo sapiens pathway WP2371.gpml (WP2371_r119919) with a 87.0% conversion rate.
Classified as: neurodegenerative disease; neurodegenerative pathway; dopaminergic neuron; Lewy body dementia; Parkinson's disease; disease pathway; Parkinson's disease pathway

Most people with Parkinson's disease have idiopathic Parkinson's disease (having no specific known cause). A small proportion of cases, however, can be attributed to known genetic factors. Mutations in specific genes have been conclusively shown to cause PD. These genes code for alpha-synuclein (SNCA), parkin (PRKN), leucine-rich repeat kinase 2 (LRRK2 or dardarin), PTEN-induced putative kinase 1 (PINK1), DJ-1 and ATP13A2.[4][22] In most cases, people with these mutations will develop PD. With the exception of LRRK2, however, they account for only a small minority of cases of PD.[4] The most extensively studied PD-related genes are SNCA and LRRK2. Mutations in genes including SNCA, LRRK2 and glucocerebrosidase (GBA) have been found to be risk factors for sporadic PD. The role of the SNCA gene is important in PD because the alpha-synuclein protein is the main component of Lewy bodies.[22] Missense mutations of the gene (in which a single nucleotide is changed), and duplications and triplications of the locus containing it have been found in different groups with familial PD. Mutations in LRRK2 are the most common known cause of familial and sporadic PD, accounting for approximately 5% of individuals with a family history of the disease and 3% of sporadic cases.


Sources: [http://en.wikipedia.org/wiki/Parkinson's_disease wikipedia], [https://www.qiagen.com/geneglobe/pathwayview.aspx?pathwayID=345 Qiagen], and [http://www.genome.jp/kegg/pathway/hsa/hsa05012.html KEGG].

Proteins on this pathway have targeted assays available via the [https://assays.cancer.gov/available_assays?wp_id=WP2371 CPTAC Assay Portal]

Linked pathways: Apoptosis Pathway; Oxidative Phosphorylation; MAPK Signaling; WNT Signaling
Diagram labels: Toxicity; Mitochondrial Dysfunction; Aggregation; Dopamine oxidation; Ub Proteosome System Dysfunction; Parkinson's disease genes: pathogenic mutations; Oxidative Stress; Protein; Block of normal function for mutated genes; Cell Death; O-glycosylation; Dopaminergic Neuron; miRNA differentially expressed in PD vs PD-Dementia (measured in blood serum); miRNA differentially expressed in PD (measured in cerebrospinal fluid); miRNA differentially expressed in PD (measured in blood serum); Based on Tables 1, 2 and S3 from Burgos et al, PLoS ONE 2014 May.
Literature for components:
- SNCA: PMID 15054086
- pink1: PMID 15505146
- park7: PMID 15503154
- hsa-mir-26b: PMID 19088304
References:
- Corti O et al. (2003) The p38 subunit of the aminoacyl-tRNA synthetase complex is a Parkin substrate: linking protein biosynthesis and neurodegeneration. Hum Mol Genet. PMID 12783850
- Ren Y et al. (2003) Parkin binds to alpha/beta tubulin and increases their ubiquitination and degradation. J Neurosci. PMID 12716939
- Cookson MR (2005) The biochemistry of Parkinson's disease. Annu Rev Biochem. PMID 15952880
- Vila M et al. (2003) Targeting programmed cell death in neurodegenerative diseases. Nat Rev Neurosci. PMID 12728264
- Kota J et al. (2009) Therapeutic microRNA delivery suppresses tumorigenesis in a murine liver cancer model. Cell. PMID 19524505
- Machida Y et al. (2005) Common anti-apoptotic roles of parkin and alpha-synuclein in human dopaminergic cells. Biochem Biophys Res Commun. PMID 15896322
- Hafner M et al. (2010) Transcriptome-wide identification of RNA-binding protein and microRNA target sites by PAR-CLIP. Cell. PMID 20371350
- Vila M et al. (2008) Mitochondrial alterations in Parkinson's disease: new clues. J Neurochem. PMID 18680555
- Gennarino VA et al. (2009) MicroRNA target prediction by expression analysis of host genes. Genome Res. PMID 19088304
- Hui W et al. (2013) MicroRNA-195 inhibits the proliferation of human glioma cells by directly targeting cyclin D1 and cyclin E1. PLoS One. PMID 23383003
- Forrest AR et al. (2010) Induction of microRNAs, mir-155, mir-222, mir-424 and mir-503, promotes monocytic differentiation through combinatorial regulation. Leukemia. PMID 19956200
- Sidhu A et al. (2004) Does alpha-synuclein modulate dopaminergic synaptic content and tone at the synapse? FASEB J. PMID 15054086
- Mizuno Y et al. (2008) Progress in the pathogenesis and genetics of Parkinson's disease. Philos Trans R Soc Lond B Biol Sci. PMID 18426756
- Abou-Sleiman PM et al. (2004) Causes of Parkinson's disease: genetics of DJ-1. Cell Tissue Res. PMID 15503154
- Hermeking H (2010) The miR-34 family in cancer and apoptosis. Cell Death Differ. PMID 19461653
- Kahle PJ et al. (2004) How does parkin ligate ubiquitin to Parkinson's disease? EMBO Rep. PMID 15229644
- Abou-Sleiman PM et al. (2006) Expanding insights of mitochondrial dysfunction in Parkinson's disease. Nat Rev Neurosci. PMID 16495942
- Singleton A (2004) What does PINK1 mean for Parkinson diseases? Neurology. PMID 15505146
- Staropoli JF et al. (2003) Parkin is a component of an SCF-like ubiquitin ligase complex and protects postmitotic neurons from kainate excitotoxicity. Neuron. PMID 12628165
- Burgos K et al. (2014) Profiles of extracellular miRNA in cerebrospinal fluid and serum from patients with Alzheimer's and Parkinson's diseases correlate with disease status and features of pathology. PLoS One. PMID 24797360
- Abdelmohsen K et al. (2010) miR-375 inhibits differentiation of neurites by lowering HuD levels. Mol Cell Biol. PMID 20584986
- Hattori N (2004) [The gene products for familial Parkinson's disease provide us hints to elucidate the mechanisms of nigral degeneration]. Rinsho Shinkeigaku. PMID 15651302
- Moore DJ et al. (2005) Molecular pathophysiology of Parkinson's disease. Annu Rev Neurosci. PMID 16022590
- Thomas B et al. (2007) Parkinson's disease. Hum Mol Genet. PMID 17911161